EMBL GEMs Curvibacter lanceolatus ATCC 14669: Putative Transporters
Organism: Curvibacter lanceolatus ATCC 14669
6 reactions and 2 genes.
The model file names no subsystems; reactions are grouped by the subsystem or pathway that their identifiers have in BiGG, VMH, KEGG or MetaCyc, so a group may be only a fragment of its pathway.

- Cyanate [extracellular space] + H+ [extracellular space] => Cyanate [cytosol] + H+ [cytosol]. Cyanate transport via proton symport, no gene assigned.
- D-Galactarate [extracellular space] + H+ [extracellular space] <=> D-Galactarate [cytosol] + H+ [cytosol]. D-galactarte transport via proton symport, reversible, no gene assigned.
- D-Glucarate [extracellular space] + H+ [extracellular space] <=> D-Glucarate [cytosol] + H+ [cytosol]. D-glucarate transport via proton symport, reversible, no gene assigned.
- 3-hydroxycinnamic acid [extracellular space] + H+ [extracellular space] <=> 3-hydroxycinnamic acid [cytosol] + H+ [cytosol]. 3-hydroxycinnamic acid transport via proton symport, reversible, encoded by WP_019576944.1.
- 3-(3-hydroxy-phenyl)propionate [extracellular space] + H+ [extracellular space] <=> 3-(3-hydroxy-phenyl)propionate [cytosol] + H+ [cytosol]. 3-(3-hydroxyphenyl)propionate transport via proton symport, reversible, encoded by WP_019576944.1.
- H+ [extracellular space] + Phenylpropanoate [extracellular space] <=> H+ [cytosol] + Phenylpropanoate [cytosol]. 3-phenylpropionate transport via proton symport, reversible, encoded by WP_019574557.1.

Genes: WP_019576944.1, WP_019574557.1